Organism: Mycobacterium marinum M. Proteins placed by automatic annotation (unreviewed entries).

Sub-pathway: NH(3) and pyruvate from L-alanine
Step 1 of 1: alanine dehydrogenase (EC 1.4.1.1). Genes: ald (MMAR_1928, B2HKV6)
  L-alanine + NAD(+) + H2O = pyruvate + NH4(+) + NADH + H(+) [RHEA:18405]

Pathway: L-alanine degradation via dehydrogenase pathway (amino-acid degradation) in Mycobacterium marinum M.
